Organism: Okeania hirsuta. Proteins placed by automatic annotation (unreviewed entries).

Sub-pathway: GDP-L-fucose from GDP-alpha-D-mannose
Step 2 of 2: GDP-L-fucose synthase (EC 1.1.1.271). Genes: fcl (D5R40_18300, A0A3N6P8K4)
  GDP-beta-L-fucose + NADP(+) = GDP-4-dehydro-alpha-D-rhamnose + NADPH + H(+) [RHEA:18885]

Pathway: GDP-L-fucose biosynthesis via de novo pathway (nucleotide-sugar biosynthesis) in Okeania hirsuta.
